Non-phosphorylated Entner-Doudoroff pathway in Sandaracinobacteroides saxicola M6

Genome GCF_014117445.1 (Alphaproteobacteria); 8 of 11 orthologous groups present.

- Gdh, Glucose 1-dehydrogenase (COG1063; EC 1.1.1.47): H3309_RS05745 (WP_182297792.1, 312 aa)
- Gld, Glucose 1-dehydrogenase (COG2303; EC 1.1.5.9): H3309_RS00835 (WP_182296613.1, 526 aa), H3309_RS05010 (WP_182297661.1, 527 aa), H3309_RS12615 (WP_182295046.1, 539 aa), H3309_RS13495 (WP_182295197.1, 544 aa)
- Gnl, Gluconolactonase (COG3386; EC 3.1.1.17): H3309_RS08365 (WP_182298366.1, 282 aa), H3309_RS08415 (WP_182294307.1, 288 aa), H3309_RS12560 (WP_182295036.1, 273 aa), H3309_RS13340 (WP_182295173.1, 299 aa), H3309_RS15880 (WP_182295958.1, 306 aa), H3309_RS16555 (WP_182296190.1, 290 aa)
- Gad, Gluconate dehydratase (COG4948; EC 4.2.1.39): H3309_RS03430 (WP_182297386.1, 326 aa), H3309_RS07085 (WP_182298034.1, 443 aa), H3309_RS08225 (WP_182298314.1, 379 aa), H3309_RS08270 (WP_182298588.1, 402 aa), H3309_RS08410 (WP_182298378.1, 399 aa), H3309_RS09035 (WP_182294417.1, 326 aa)
- CutA, Glyceraldehyde dehydrogenase large chain (COG1529; EC 1.2.99.8): H3309_RS10340 (WP_182294639.1, 758 aa), H3309_RS14270 (WP_182295428.1, 745 aa)
- CutB, Glyceraldehyde dehydrogenase medium chain (COG1319; EC 1.2.99.8): H3309_RS12695 (WP_182295060.1, 262 aa)
- CutC, Glyceraldehyde dehydrogenase small chain (COG2080; EC 1.2.99.8): H3309_RS12700 (WP_182295061.1, 158 aa), H3309_RS15240 (WP_182295723.1, 178 aa)
- GckA, Glycerate 2-kinase (COG2379; EC 2.7.1.165): H3309_RS00675 (WP_182296550.1, 408 aa)
Not found in this genome: GntK (COG3265), GntF (COG1070), GarK (COG1929)
